Organism: Oryza sativa Indica Group. Proteins placed by automatic annotation (unreviewed entries).

Sub-pathway: L-cysteine from L-serine
Step 1 of 2: serine O-acetyltransferase (EC 2.3.1.30). Genes: OsI_03548 (A2WUJ7), OsI_10292 (A2XDA9), OsI_10380 (A2XDJ1)
  L-serine + acetyl-CoA = O-acetyl-L-serine + CoA [RHEA:24560]

Not placed at a step:
Other members. Genes: OsI_06287 (A2X259), OsI_09878 (A2XC56), OsI_20754 (A2Y6U9)

Pathway: L-cysteine biosynthesis (amino-acid biosynthesis) in Oryza sativa Indica Group.
